TRNA-queuosine biosynthesis in Scardovia wiggsiae F0424

Class: tRNA modification. Proteins placed by automatic annotation (unreviewed entries).

Member: tRNA-guanosine(34) preQ1 transglycosylase (EC 2.4.2.29). Genes: tgt (HMPREF9156_00915, J0X095)
  7-aminomethyl-7-carbaguanine + guanosine(34) in tRNA = 7-aminomethyl-7-carbaguanosine(34) in tRNA + guanine [RHEA:24104]
